Organism: Croceibacter atlanticus HTCC2559. Proteins placed by automatic annotation (unreviewed entries).

Sub-pathway: UDP-alpha-D-glucuronate from UDP-alpha-D-glucose
Step 1 of 1: UDP-glucose 6-dehydrogenase (EC 1.1.1.22). Genes: CA2559_13173 (A3UB07)
  UDP-alpha-D-glucose + 2 NAD(+) + H2O = UDP-alpha-D-glucuronate + 2 NADH + 3 H(+) [RHEA:23596]

Pathway: UDP-alpha-D-glucuronate biosynthesis (nucleotide-sugar biosynthesis) in Croceibacter atlanticus HTCC2559.
